Organism: Allonocardiopsis opalescens. Proteins placed by automatic annotation (unreviewed entries).

Sub-pathway: L-valine from pyruvate
Step 1 of 4: acetolactate synthase (EC 2.2.1.6). Genes: CLV72_101734 (A0A2T0QDW6), CLV72_101735 (A0A2T0QDZ7)
  2 pyruvate + H(+) = (2S)-2-acetolactate + CO2 [RHEA:25249]
Step 2 of 4: ketol-acid reductoisomerase (NADP(+)) (EC 1.1.1.86); ketol-acid reductoisomerase [NAD(P)(+)] (EC 1.1.1.383). Genes: ilvC (CLV72_101736, A0A2T0QDW4)
  (2R)-2,3-dihydroxy-3-methylbutanoate + NADP(+) = (2S)-2-acetolactate + NADPH + H(+) [RHEA:22068]
  (2R,3R)-2,3-dihydroxy-3-methylpentanoate + NADP(+) = (S)-2-ethyl-2-hydroxy-3-oxobutanoate + NADPH + H(+) [RHEA:13493]
Step 3 of 4: dihydroxy-acid dehydratase (EC 4.2.1.9). Genes: ilvD (CLV72_108219, A0A2T0PXE8)
  (2R,3R)-2,3-dihydroxy-3-methylpentanoate = (S)-3-methyl-2-oxopentanoate + H2O [RHEA:27694]
  (2R)-2,3-dihydroxy-3-methylbutanoate = 3-methyl-2-oxobutanoate + H2O [RHEA:24809]
Step 4 of 4: branched-chain-amino-acid transaminase (EC 2.6.1.42). Genes: CLV72_109284 (A0A2T0PVW7)
  L-leucine + 2-oxoglutarate = 4-methyl-2-oxopentanoate + L-glutamate [RHEA:18321]
  L-valine + 2-oxoglutarate = 3-methyl-2-oxobutanoate + L-glutamate [RHEA:24813]
  L-isoleucine + 2-oxoglutarate = (S)-3-methyl-2-oxopentanoate + L-glutamate [RHEA:24801]

Pathway: L-valine biosynthesis (amino-acid biosynthesis) in Allonocardiopsis opalescens.
